EMBL GEMs Caloramator quimbayensis USBA 833: Nitrogen metabolism
Organism: Caloramator quimbayensis USBA 833
6 reactions and 3 genes.
The model file names no subsystems; reactions are grouped by the subsystem or pathway that their identifiers have in BiGG, VMH, KEGG or MetaCyc, so a group may be only a fragment of its pathway.

- Allantoin + H2O → Allantoate + H+ in the cytosol. Allantoinase (EC 3.5.2.5), encoded by WP_078697486.1.
- ATP + CO2 + Ammonium ⇌ ADP + Carbamoyl phosphate + 2 H+ in the cytosol. Carbamate kinase (EC 2.7.2.2), encoded by WP_078695604.1.
- H+ + Nitrous oxide + NADH → H2O + NAD+ + Nitrogen in the cytosol. Nitrous oxide reductase (nadh) (EC 1.7.99.6), encoded by WP_078697608.1.
- 3 Ubiquinol-8 [cytosol] + 2 H+ [periplasm] + Nitrite [periplasm] → 3 Ubiquinone-8 [cytosol] + 2 H2O [periplasm] + Ammonium [periplasm]. Nitrite Reductase (Ubiquinole-8, periplasm), no gene assigned.
- 3 Menaquinol 8 [cytosol] + 2 H+ [periplasm] + Nitrite [periplasm] → 3 Menaquinone 8 [cytosol] + 2 H2O [periplasm] + Ammonium [periplasm]. Nitrite Reductase (Menaquinole-8, periplasm), no gene assigned.
- 2 H+ + H2O + (-)-Ureidoglycolate → CO2 + Glyoxylate + 2 Ammonium in the cytosol. Ureidoglycolate hydrolase (EC 3.5.3.19), no gene assigned.

Genes: WP_078697486.1, WP_078695604.1, WP_078697608.1